Organism: Apis cerana. Proteins placed by automatic annotation (unreviewed entries).

Sub-pathway: L-glutamate from 2-oxoglutarate and L-glutamine (NAD(+) route)
Step 1 of 1: glutamate synthase (NADH) (EC 1.4.1.14). Genes: ACCB00436.1 (V9IBK9)
  2 L-glutamate + NAD(+) = L-glutamine + 2-oxoglutarate + NADH + H(+) [RHEA:13753]

Pathway: L-glutamate biosynthesis via GLT pathway (amino-acid biosynthesis) in Apis cerana.
